Path2Models BMID000000141169: Arginine and proline metabolism
Organism: Geobacter sp. (strain M21)
51 reactions and 62 genes.
The model assigns no subsystems; reactions are grouped by the KEGG pathway of their KEGG reaction, so a group may be only a fragment of its pathway. Arrows are two-way because the pipeline did not curate directions.

1. 2-(Nomega-L-arginino)succinate arginine-lyase (fumarate-forming) (MNXR782_i), EC 4.3.2.1
   L-argininium(1+) + fumarate(2-) ⇌ (N(omega)-L-arginino)succinate(1-)  (intracellular)
   Genes: GM21_3748 or MetaCyc_GHKM_3824_MONOMER

2. L-Citrulline:L-aspartate ligase (AMP-forming) (MNXR783_i), EC 6.3.4.5
   H(+) + diphosphate(3-) + AMP + (N(omega)-L-arginino)succinate(1-) ⇌ L-citrulline zwitterion + ATP + L-aspartate(1-)  (intracellular)
   Genes: GM21_3745 or MetaCyc_GHKM_3821_MONOMER

3. Carbamoyl-phosphate:L-ornithine carbamoyltransferase (MNXR3940_i), EC 2.1.3.3
   H(+) + L-citrulline zwitterion + phosphate ⇌ L-ornithinium(1+) + carbamoyl phosphate(2-)  (intracellular)
   Genes: GM21_3742 or MetaCyc_GHKM_3818_MONOMER

4. L-Arginine amidinohydrolase (MNXR780_i), EC 3.5.3.1
   H2O + L-argininium(1+) ⇌ L-ornithinium(1+) + urea  (intracellular)
   Genes: GM21_2324 or MetaCyc_GHKM_569_MONOMER or MetaCyc_GHKM_2365_MONOMER

5. N2-Acetyl-L-ornithine amidohydrolase (MNXR437_i), EC 3.5.1.14, 3.5.1.16
   H2O + N(2)-acetyl-L-ornithine zwitterion ⇌ L-ornithinium(1+) + acetate  (intracellular)
   Genes: GM21_1085 or GM21_2689 or MetaCyc_GHKM_3398_MONOMER

6. N2-Acetyl-L-ornithine:L-glutamate N-acetyltransferase (MNXR33559_i), EC 2.3.1.35
   L-ornithinium(1+) + N-acetyl-L-glutamate(2-) ⇌ N(2)-acetyl-L-ornithine zwitterion + L-glutamate  (intracellular)
   Genes: GM21_2689 or GM21_1085 or MetaCyc_GHKM_2732_MONOMER

7. N2-Acetyl-L-ornithine:2-oxoglutarate aminotransferase (MNXR30610_i), EC 2.6.1.11
   2-oxoglutarate + N(2)-acetyl-L-ornithine zwitterion ⇌ 2-acetamido-5-oxopentanoate + L-glutamate  (intracellular)
   Genes: GM21_3741 or MetaCyc_GHKM_3817_MONOMER

8. N-acetyl-L-glutamate-5-semialdehyde:NADP+ 5-oxidoreductase (phosphrylating) (MNXR571_i), EC 1.2.1.38
   H(+) + N-acetyl-L-gamma-glutamyl phosphate(3-) + NADPH ⇌ 2-acetamido-5-oxopentanoate + NADP(+) + phosphate  (intracellular)
   Genes: GM21_3347 or MetaCyc_GHKM_3416_MONOMER

9. L-Glutamate:NADP+ oxidoreductase (deaminating) (MNXR33333_i), EC 1.4.1.13, 1.4.1.2, 1.4.1.3, 1.4.1.4
   H2O + NADP(+) + L-glutamate ⇌ H(+) + NH4(+) + 2-oxoglutarate + NADPH  (intracellular)
   Genes: GM21_0478 or GM21_0175 or GM21_0020 or GM21_0961 or GM21_1349 or GM21_1444 or MetaCyc_GHKM_488_MONOMER or MetaCyc_GHKM_1378_MONOMER or MetaCyc_GHKM_179_MONOMER

10. L-glutamate:NAD+ oxidoreductase (deaminating) (MNXR32818_i), EC 1.4.1.2, 1.4.1.3, 1.4.1.4
   H2O + NAD(+) + L-glutamate ⇌ H(+) + NADH(2-) + NH4(+) + 2-oxoglutarate  (intracellular)
   Genes: GM21_1444 or GM21_0478 or GM21_0175 or GM21_0020 or GM21_0961 or GM21_1349 or MetaCyc_GHKM_1473_MONOMER

11. L-erythro-4-hydroxyglutamate:2-oxoglutarate aminotransferase (MNXR59766_i), EC 2.6.1.1, 2.6.1.23
   2-oxoglutarate + 4-hydroxy-L-glutamate(1-) ⇌ L-glutamate + D-4-hydroxy-2-oxoglutarate  (intracellular)
   Genes: GM21_0961

12. D-4-Hydroxy-2-oxoglutarate glyoxylate-lyase (MNXR56317_i), EC 4.1.1.3, 4.1.2.14, 4.1.3.16
   pyruvate + glyoxylate ⇌ D-4-hydroxy-2-oxoglutarate  (intracellular)
   Genes: GM21_0316 or GM21_2799

13. D-Aspartate:2-oxoglutarate aminotransferase (MNXR59767_i), EC 2.6.1.21
   4-hydroxy-L-glutamate(1-) + oxaloacetate ⇌ D-4-hydroxy-2-oxoglutarate + D-aspartate(1-)  (intracellular)
   Genes: GM21_0961

14. L-Glutamate:ammonia ligase (ADP-forming) (MNXR32767_i), EC 6.3.1.2
   H(+) + L-glutamine zwitterion + ADP + phosphate ⇌ NH4(+) + ATP + L-glutamate  (intracellular)
   Genes: GM21_1182 or GM21_1184 or MetaCyc_GHKM_1207_MONOMER or MetaCyc_GHKM_1209_MONOMER

15. (S)-1-pyrroline-5-carboxylate:NAD+ oxidoreductase (MNXR32068_i), EC 1.5.1.-, 1.5.1.12
   2 H2O + (S)-1-pyrroline-5-carboxylate + NAD(+) ⇌ H(+) + NADH(2-) + L-glutamate  (intracellular)
   Genes: GM21_1806

16. (S)-1-pyrroline-5-carboxylate:NADP+ oxidoreductase (MNXR32829_i), EC 1.5.1.12
   2 H2O + (S)-1-pyrroline-5-carboxylate + NADP(+) ⇌ H(+) + NADPH + L-glutamate  (intracellular)
   Genes: GM21_1806 or MetaCyc_GHKM_1838_MONOMER

17. acetyl-CoA:L-glutamate N-acetyltransferase (MNXR30582_i), EC 2.1.4.1, 2.3.1.1
   H(+) + CoA + N-acetyl-L-glutamate(2-) ⇌ acetyl-CoA(4-) + L-glutamate  (intracellular)
   Genes: GM21_1774 or GM21_2689 or MetaCyc_GHKM_2732_MONOMER

18. L-Glutamate 5-semialdehyde:NAD+ oxidoreductase (MNXR32297_i), EC 1.5.1.12
   H2O + L-glutamic 5-semialdehyde zwitterion + NAD(+) ⇌ 2 H(+) + NADH(2-) + L-glutamate  (intracellular)
   Genes: GM21_1806

19. ATP:L-glutamate 5-phosphotransferase (MNXR32778_i), EC 2.7.2.11
   ATP + L-glutamate ⇌ L-gamma-glutamyl phosphate(2-) + ADP  (intracellular)
   Genes: GM21_3863 or MetaCyc_GHKM_3939_MONOMER

20. L-glutamate-5-semialdehyde:NADP+ 5-oxidoreductase (phosphorylating) (MNXR2454_i), EC 1.2.1.41
   H(+) + L-gamma-glutamyl phosphate(2-) + NADPH ⇌ L-glutamic 5-semialdehyde zwitterion + NADP(+) + phosphate  (intracellular)
   Genes: GM21_3862 or MetaCyc_GHKM_3938_MONOMER

21. R03314 (MNXR2453_i)
   H(+) + H2O + (S)-1-pyrroline-5-carboxylate ⇌ L-glutamic 5-semialdehyde zwitterion  (intracellular)

22. L-Proline:NADP+ 5-oxidoreductase (MNXR55820_i), EC 1.5.1.2
   2 H(+) + (S)-1-pyrroline-5-carboxylate + NADPH ⇌ L-proline + NADP(+)  (intracellular)
   Genes: GM21_0863 or GM21_1806 or MetaCyc_GHKM_885_MONOMER

23. trans-4-Hydroxy-L-proline:NADP+ 5-oxidoreductase (MNXR3012_i), EC 1.5.1.12, 1.5.1.2
   H(+) + H(+) + NADPH + 1-pyrroline-3-hydroxy-5-carboxylate ⇌ NADP(+) + trans-4-hydroxy-L-proline zwitterion  (intracellular)
   Genes: GM21_0863

24. trans-4-Hydroxy-L-proline:NAD+ 5-oxidoreductase (MNXR3011_i), EC 1.5.1.12, 1.5.1.2
   H(+) + H(+) + NADH(2-) + 1-pyrroline-3-hydroxy-5-carboxylate ⇌ NAD(+) + trans-4-hydroxy-L-proline zwitterion  (intracellular)
   Genes: GM21_0863

25. trans-4-Hydroxy-L-proline:(acceptor) oxidoreductase (MNXR59472_i), EC 1.5.-.-, 1.5.1.12, 1.5.99.8
   H(+) + FADH2 + 1-pyrroline-3-hydroxy-5-carboxylate ⇌ trans-4-hydroxy-L-proline zwitterion + FAD  (intracellular)
   Genes: GM21_0863

26. L-Proline:NAD+ 5-oxidoreductase (MNXR4062_i), EC 1.5.1.2, 1.5.99.8
   H(+) + H(+) + NADH(2-) + (S)-1-pyrroline-5-carboxylate ⇌ L-proline + NAD(+)  (intracellular)
   Genes: GM21_0863 or GM21_1806

27. L-1-Pyrroline-3-hydroxy-5-carboxylate:NAD+ oxidoreductase (MNXR26532_i), EC 1.5.1.-, 1.5.1.12
   2 H2O + NAD(+) + 1-pyrroline-3-hydroxy-5-carboxylate ⇌ H(+) + NADH(2-) + 4-hydroxy-L-glutamate(1-)  (intracellular)
   Genes: GM21_1806 or MetaCyc_GHKM_1838_MONOMER

28. L-1-Pyrroline-3-hydroxy-5-carboxylate:NADP+ oxidoreductase (MNXR26535_i), EC 1.5.1.12
   2 H2O + NADP(+) + 1-pyrroline-3-hydroxy-5-carboxylate ⇌ H(+) + 4-hydroxy-L-glutamate(1-) + NADPH  (intracellular)
   Genes: GM21_1806

29. L-erythro-4-Hydroxyglutamate:NAD+ oxidoreductase (MNXR54919_i), EC 1.5.1.12, 1.5.99.8
   H2O + L-4-hydroxyglutamate semialdehyde + NAD(+) ⇌ 2 H(+) + NADH(2-) + 4-hydroxy-L-glutamate(1-)  (intracellular)
   Genes: GM21_1806

30. N4-Acetylaminobutanal:NAD+ oxidoreductase (MNXR3689_i), EC 1.2.1.3
   2 H(+) + NADH(2-) + 4-acetamidobutanoate ⇌ 4-acetamidobutanal + H2O + NAD(+)  (intracellular)
   Genes: MetaCyc_GHKM_2558_MONOMER

31. N-succinyl-L-glutamate 5-semialdehyde:NAD+ oxidoreductase (MNXR4831_i), EC 1.2.1.71
   2 H(+) + NADH(2-) + N-(3-carboxylatopropanoyl)-L-glutamate(3-) ⇌ N-succinyl-L-glutamic 5-semialdehyde(2-) + H2O + NAD(+)  (intracellular)
   Genes: MetaCyc_GHKM_2558_MONOMER

32. N2-succinyl-L-ornithine:2-oxoglutarate 5-aminotransferase (MNXR32423_i), EC 2.6.1.81
   N(2)-succinyl-L-ornithinate(1-) + 2-oxoglutarate ⇌ N-succinyl-L-glutamic 5-semialdehyde(2-) + L-glutamate  (intracellular)
   Genes: MetaCyc_GHKM_3817_MONOMER

33. L-Glutamine amidohydrolase (MNXR32746_i), EC 1.4.1.13, 1.4.7.1, 3.5.1.2, 3.5.1.38, 4.3.3.6, 6.3.5.4, 6.3.5.5
   H2O + L-glutamine zwitterion ⇌ NH4(+) + L-glutamate  (intracellular)
   Genes: GM21_1182 or GM21_1184 or MetaCyc_GHKM_1378_MONOMER or MetaCyc_GHKM_2349_MONOMER or MetaCyc_GHKM_2351_MONOMER or MetaCyc_GHKM_2511_MONOMER or MetaCyc_GHKM_3233_MONOMER or MetaCyc_GHKM_1379_MONOMER

34. N-succinyl-L-glutamate amidohydrolase (MNXR32394_i), EC 3.5.1.96
   succinate(2-) + L-glutamate ⇌ N-(3-carboxylatopropanoyl)-L-glutamate(3-) + H2O  (intracellular)

35. N-Carbamoylputrescine amidohydrolase (MNXR6619_i), EC 3.5.1.53
   2 H(+) + N-carbamoylputrescinium(1+) + H2O ⇌ putrescine + CO(2) + NH4(+)  (intracellular)
   Genes: GM21_1745 or MetaCyc_GHKM_1777_MONOMER

36. L-arginine carboxy-lyase (agmatine-forming) (MNXR778_i), EC 4.1.1.19
   H(+) + L-argininium(1+) ⇌ CO(2) + agmatinium(2+)  (intracellular)
   Genes: GM21_1309 or MetaCyc_GHKM_1337_MONOMER

37. Agmatine amidinohydrolase (MNXR558_i), EC 3.5.3.11
   H2O + agmatinium(2+) ⇌ urea + putrescine  (intracellular)
   Genes: GM21_0557 or MetaCyc_GHKM_569_MONOMER

38. Creatine amidinohydrolase (MNXR7024_i), EC 3.5.3.3
   H2O + creatine zwitterion ⇌ urea + sarcosine  (intracellular)
   Genes: MetaCyc_GHKM_2699_MONOMER

39. Agmatine iminohydrolase (MNXR6639_i), EC 3.5.3.12
   H2O + agmatinium(2+) ⇌ N-carbamoylputrescinium(1+) + NH4(+)  (intracellular)
   Genes: MetaCyc_GHKM_1778_MONOMER

40. L-ornithine ammonia-lyase (cyclizing; L-proline-forming) (MNXR3985_i), EC 4.3.1.12
   L-ornithinium(1+) ⇌ L-proline + NH4(+)  (intracellular)

41. N2-succinyl-L-arginine iminohydrolase (decarboxylating) (MNXR4763_i), EC 2.6.1.69, 3.5.3.23
   2 H(+) + N(2)-(3-carboxylatopropionyl)-L-arginine(1-) + 2 H2O ⇌ N(2)-succinyl-L-ornithinate(1-) + CO(2) + 2 NH4(+)  (intracellular)

42. carboxyspermidine carboxy-lyase (spermidine-forming) (MNXR61034_i), EC 4.1.1.-, 4.1.1.96
   H(+) + carboxyspermidine ⇌ spermidine(3+) + CO(2)  (intracellular)
   Genes: GM21_1308

43. carboxynorspermidine carboxy-lyase (norspermidine-forming) (MNXR61035_i), EC 4.1.1.-, 4.1.1.96
   H(+) + carboxynorspermidine ⇌ CO(2) + bis(3-azaniumylpropyl)azanium  (intracellular)
   Genes: GM21_1308 or MetaCyc_GHKM_1336_MONOMER

44. Carbon-dioxide:ammonia ligase (ADP-forming,carbamate-phosphorylating) (MNXR6370_i), EC 6.3.4.16
   3 H(+) + carbamoyl phosphate(2-) + 2 ADP + phosphate ⇌ CO(2) + NH4(+) + H2O + 2 ATP  (intracellular)
   Genes: MetaCyc_GHKM_2349_MONOMER or MetaCyc_GHKM_2351_MONOMER

45. ATP:carbamate phosphotransferase (MNXR1064_i), EC 2.7.2.2
   2 H(+) + carbamoyl phosphate(2-) + ADP ⇌ CO(2) + NH4(+) + ATP  (intracellular)

46. L-Arginine:oxygen 2-oxidoreductase (decarboxylating) (MNXR5599_i), EC 1.13.12.1
   dioxygen + L-argininium(1+) ⇌ CO(2) + H2O + 4-guanidiniumylbutanamide(1+)  (intracellular)
   Genes: MetaCyc_GHKM_1337_MONOMER

47. 4-Guanidinobutanamide amidohydrolase (MNXR55041_i), EC 3.5.1.4
   H2O + 4-guanidiniumylbutanamide(1+) ⇌ 4-guanidinobutanoic acid zwitterion + NH4(+)  (intracellular)
   Genes: MetaCyc_GHKM_3827_MONOMER

48. L-proline:(acceptor) oxidoreductase (MNXR56693_i), EC 1.5.99.8
   H(+) + AH2 + (S)-1-pyrroline-5-carboxylate ⇌ L-proline + an oxidized electron acceptor  (intracellular)
   Genes: GM21_1806 or GM21_0863

49. N-acetyl-L-citrulline amidohydrolase (MNXR8886_i), EC 3.5.1.16, 3.5.1.-
   H2O + N-acetyl-L-citrullinate ⇌ L-citrulline zwitterion + acetate  (intracellular)
   Genes: GM21_1085

50. ATP:N-acetyl-L-glutamate 5-phosphotransferase (MNXR382_i), EC 2.7.2.8
   ATP + N-acetyl-L-glutamate(2-) ⇌ N-acetyl-L-gamma-glutamyl phosphate(3-) + ADP  (intracellular)
   Genes: GM21_3740 or MetaCyc_GHKM_3816_MONOMER

51. Creatinine amidohydrolase (MNXR6028_i), EC 3.5.2.10
   creatinine + H2O ⇌ creatine zwitterion  (intracellular)
   Genes: GM21_2078 or MetaCyc_GHKM_2115_MONOMER